# Phenylalanine, tyrosine and tryptophan biosynthesis - Arachnia rubra
KEGG pathway arub00400
Organism: Arachnia rubra (Prokaryotes > Bacteria > Actinomycetota > Arachnia)
Genes are placed on KEGG's reference pathway by orthology. The organism may not use every step.
Class: Metabolism > Amino acid metabolism

## Phenylalanine biosynthesis, chorismate => phenylpyruvate => phenylalanine (module M00024, complete in this genome)
(1) Chorismate <=> Prephenate (R01715, EC 5.4.99.5). Catalysed by chorismate mutase: J5A65_05240.
(2) Prephenate => Phenylpyruvate. Prephenate <=> Phenylpyruvate + H2O + CO2 (R01373, EC 4.2.1.51). Catalysed by prephenate dehydratase: pheA (J5A65_02255).
(3) Phenylpyruvate <=> L-Phenylalanine. L-Phenylalanine + 2-Oxoglutarate <=> Phenylpyruvate + L-Glutamate (R00694, EC 2.6.1.57, 2.6.1.9). Catalysed by histidinol-phosphate aminotransferase: J5A65_07120; aromatic-amino-acid transaminase: J5A65_05975.

## Tyrosine biosynthesis, chorismate => HPP => tyrosine (module M00025, complete in this genome)
(1) Chorismate <=> Prephenate. Reaction R01715 (J5A65_05240), as in step 1 of module M00024.
(2) Prephenate <=> 3-(4-Hydroxyphenyl)pyruvate. Prephenate + NAD+ <=> 3-(4-Hydroxyphenyl)pyruvate + CO2 + NADH + H+ (R01728, EC 1.3.1.12). Catalysed by prephenate dehydrogenase: J5A65_07435.
(3) 3-(4-Hydroxyphenyl)pyruvate <=> L-Tyrosine. L-Tyrosine + 2-Oxoglutarate <=> 3-(4-Hydroxyphenyl)pyruvate + L-Glutamate (R00734, EC 2.6.1.57, 2.6.1.9). Catalysed by histidinol-phosphate aminotransferase: J5A65_07120; aromatic-amino-acid transaminase: J5A65_05975.

## Shikimate pathway, phosphoenolpyruvate + erythrose-4P => chorismate (module M00022, partly present)
(1) Phosphoenolpyruvate + D-Erythrose 4-phosphate => 2-Dehydro-3-deoxy-D-arabino-heptonate 7-phosphate. Phosphoenolpyruvate + D-Erythrose 4-phosphate + H2O <=> 2-Dehydro-3-deoxy-D-arabino-heptonate 7-phosphate + Orthophosphate (R01826, EC 2.5.1.54). Catalysed by 3-deoxy-7-phosphoheptulonate synthase: J5A65_05495.
(2) 2-Dehydro-3-deoxy-D-arabino-heptonate 7-phosphate => 3-Dehydroquinate. 2-Dehydro-3-deoxy-D-arabino-heptonate 7-phosphate <=> 3-Dehydroquinate + Orthophosphate (R03083, EC 4.2.3.4). Catalysed by 3-dehydroquinate synthase: aroB (J5A65_07320).
(3) 3-Dehydroquinate <=> 3-Dehydroshikimate. 3-Dehydroquinate <=> 3-Dehydroshikimate + H2O (R03084, EC 4.2.1.10). Catalysed by 3-dehydroquinate dehydratase II: J5A65_10190.
(4) 3-Dehydroshikimate <=> Shikimate. Reaction R02413. No gene is listed for this step.
(5) Shikimate => Shikimate 3-phosphate. ATP + Shikimate <=> ADP + Shikimate 3-phosphate (R02412, EC 2.7.1.71). Catalysed by shikimate kinase: J5A65_07315.
(6) Shikimate 3-phosphate <=> 5-O-(1-Carboxyvinyl)-3-phosphoshikimate. Phosphoenolpyruvate + Shikimate 3-phosphate <=> Orthophosphate + 5-O-(1-Carboxyvinyl)-3-phosphoshikimate (R03460, EC 2.5.1.19). Catalysed by 3-phosphoshikimate 1-carboxyvinyltransferase: aroA (J5A65_08480).
(7) 5-O-(1-Carboxyvinyl)-3-phosphoshikimate => Chorismate. 5-O-(1-Carboxyvinyl)-3-phosphoshikimate <=> Chorismate + Orthophosphate (R01714, EC 4.2.3.5). Catalysed by chorismate synthase: aroC (J5A65_07310).

## Tryptophan biosynthesis, chorismate => tryptophan (module M00023, partly present)
(1) Chorismate => Anthranilate. Chorismate + Ammonia <=> Anthranilate + Pyruvate + H2O (R00985, EC 4.1.3.27). Catalysed by anthranilate synthase component I: J5A65_07070. Alternatively: Chorismate + L-Glutamine <=> Anthranilate + Pyruvate + L-Glutamate (R00986, EC 4.1.3.27). Catalysed by anthranilate synthase component I: J5A65_07070.
(2) Anthranilate <=> N-(5-Phospho-D-ribosyl)anthranilate. N-(5-Phospho-D-ribosyl)anthranilate + Diphosphate <=> Anthranilate + 5-Phospho-alpha-D-ribose 1-diphosphate (R01073, EC 2.4.2.18). Catalysed by anthranilate phosphoribosyltransferase: trpD (J5A65_05450).
(3) N-(5-Phospho-D-ribosyl)anthranilate <=> 1-(2-Carboxyphenylamino)-1-deoxy-D-ribulose 5-phosphate (R03509, EC 5.3.1.24). Catalysed by phosphoribosyl isomerase A: priA (J5A65_07145).
(4) 1-(2-Carboxyphenylamino)-1-deoxy-D-ribulose 5-phosphate <=> Indoleglycerol phosphate. 1-(2-Carboxyphenylamino)-1-deoxy-D-ribulose 5-phosphate <=> Indoleglycerol phosphate + CO2 + H2O (R03508, EC 4.1.1.48). Catalysed by indole-3-glycerol phosphate synthase: trpC (J5A65_07075).
(5) Indoleglycerol phosphate <=> L-Tryptophan. L-Serine + Indoleglycerol phosphate <=> L-Tryptophan + D-Glyceraldehyde 3-phosphate + H2O (R02722, EC 4.2.1.20). Catalysed by tryptophan synthase alpha chain: J5A65_07085; tryptophan synthase beta chain: trpB (J5A65_07080), trpB (J5A65_12120).

## Further reactions
Prephenate => L-Arogenate. Oxaloacetate + L-Arogenate <=> L-Aspartate + Prephenate (R01731, EC 2.6.1.57). Catalysed by aromatic-amino-acid transaminase: J5A65_05975.
L-Arogenate => L-Phenylalanine. L-Arogenate <=> L-Phenylalanine + H2O + CO2 (R00691, EC 4.2.1.51). Catalysed by prephenate dehydratase: pheA.
Indoleglycerol phosphate <=> Indole. Indoleglycerol phosphate <=> Indole + D-Glyceraldehyde 3-phosphate (R02340, EC 4.2.1.20). Catalysed by tryptophan synthase alpha chain: J5A65_07085; tryptophan synthase beta chain: trpB.
Indole => L-Tryptophan. L-Serine + Indole <=> L-Tryptophan + H2O (R00674, EC 4.2.1.20). Catalysed by tryptophan synthase alpha chain: J5A65_07085; tryptophan synthase beta chain: trpB.

## Modules complete in this genome
Phenylalanine biosynthesis, chorismate => phenylpyruvate => phenylalanine (M00024)
Tyrosine biosynthesis, chorismate => HPP => tyrosine (M00025)
